Gluconeogenesis in Parablautia intestinalis

Class: Carbohydrate biosynthesis. Proteins placed by automatic annotation (unreviewed entries).

Member: glucose-6-phosphate isomerase (EC 5.3.1.9). Genes: pgi (D7V94_07780, A0A3A9ALW9)
  alpha-D-glucose 6-phosphate = beta-D-fructose 6-phosphate [RHEA:11816]
Member: triose-phosphate isomerase (EC 5.3.1.1). Genes: tpiA (D7V94_15350, A0A3A9AR38)
  D-glyceraldehyde 3-phosphate = dihydroxyacetone phosphate [RHEA:18585]
Member: phosphoenolpyruvate carboxykinase (ATP) (EC 4.1.1.49). Genes: D7V94_13035 (A0A3A9AI30)
  oxaloacetate + ATP = phosphoenolpyruvate + ADP + CO2 [RHEA:18617]
